EMBL GEMs Bacillus anthracis str Ames: Fatty Acid Metabolism
Organism: Bacillus anthracis str Ames
5 reactions.
The model file names no subsystems; reactions are grouped by the subsystem or pathway that their identifiers have in BiGG, VMH, KEGG or MetaCyc, so a group may be only a fragment of its pathway.

1. FAO11
   ATP + 8 CoA + 6 FAD + 7 H2O + Hexadecenoate (n-C16:1) + 7 NAD+ -> 8 Acetyl-CoA + AMP + 6 FADH2 + 7 H+ + 7 NADH + Diphosphate  (cytosol)

2. Fatty acid synthase  n C180 (FAS180), EC 2.3.1.85
   3 H+ + Hexadecanoate (n-C16:0) + Malonyl-CoA + 2 NADPH -> CO2 + CoA + H2O + 2 NADP+ + Octadecanoate (n-C18:0)  (cytosol)

3. Fatty acid oxidation (octadecanoate) (FAO3)
   ATP + 9 CoA + 8 FAD + 8 H2O + 8 NAD+ + Octadecanoate (n-C18:0) -> 9 Acetyl-CoA + AMP + 8 FADH2 + 8 H+ + 8 NADH + Diphosphate  (cytosol)

4. PLCD
   H2O + Phosphatidyl 1D myo inositol -> 1,2-Diacyl-sn-glycerol (dihexadecanoyl, n-C16:0) + H+ + 1D-myo-Inositol 1-phosphate  (cytosol)

5. PLIPA1E180, EC 3.1.1.32
   H2O + Phosphatidylethanolamine (dioctadecanoyl, n-C18:0) -> 2-Acyl-sn-glycero-3-phosphoethanolamine (n-C18:0) + H+ + Octadecanoate (n-C18:0)  (cytosol)